One subsystem of EMBL GEMs Deinococcus ficus DSM 19119, a genome-scale metabolic model of Deinococcus ficus DSM 19119: 16 reactions and 9 genes.
The model file names no subsystems; reactions are grouped by the subsystem or pathway that their identifiers have in BiGG, VMH, KEGG or MetaCyc, so a group may be only a fragment of its pathway.

reaction | equation | compartment | EC | gene rule | PMID
Lysine oxygenase | L-Lysine + O2 → CO2 + H+ + H2O + 5-Aminopentanamide | cytosol | 1.13.12.2 | WP_043777600.1 | -
APENTAMAH | H2O + 5-Aminopentanamide → 5-Aminopentanoate + Ammonia | cytosol | 3.5.1.30 | WP_043778750.1 | -
5-aminopentanoate:2-oxoglutarate aminotransferase | 2-Oxoglutarate + 5-Aminopentanoate ⇌ L-Glutamate + 5-Oxopentanoate | cytosol | 2.6.1.48 | - | -
2 aminoadipate transaminase | L-Glutamate + 2 Oxoadipate ⇌ 2-Oxoglutarate + L 2 Aminoadipate | cytosol | 2.6.1.39 | - | -
D Lysine2 oxoglutarate aminotransferase | 2-Oxoglutarate + D-Lysine ⇌ D-Glutamate + 6-Amino-2-oxohexanoate | cytosol | - | - | -
PPD2CSPp spontaneous cyclization reaction | 6-Amino-2-oxohexanoate ⇌ H2O + Delta1-Piperideine-2-carboxylate | cytosol | - | - | -
L PipecolateNADP 2 oxidoreductase | H+ + Nicotinamide adenine dinucleotide phosphate - reduced + Delta1-Piperideine-2-carboxylate → Nicotinamide adenine dinucleotide phosphate + L-Pipecolate | cytosol | 1.5.1.21 | - | -
L Pipecolateoxygen 1 6 oxidoreductase | O2 + L-Pipecolate → H+ + Hydrogen peroxide + 2,3,4,5-Tetrahydropyridine-2-carboxylate | cytosol | 1.5.3.7 | WP_051307819.1 | -
AAPSAS | H+ + H2O + 2,3,4,5-Tetrahydropyridine-2-carboxylate ⇌ L 2 Aminoadipate 6 semialdehyde | cytosol | 1.2.1.31, 1.4.1.18 | - | -
L-aminoadipate-semialdehyde dehydrogenase (NADH) | H2O + Nicotinamide adenine dinucleotide + L 2 Aminoadipate 6 semialdehyde → 2 H+ + Nicotinamide adenine dinucleotide - reduced + L 2 Aminoadipate | cytosol | 1.2.1.31 | - | -
Glutarate-semialdehyde:NAD+ oxidoreductase | H2O + Nicotinamide adenine dinucleotide + 5-Oxopentanoate → 2 H+ + Nicotinamide adenine dinucleotide - reduced + Glutarate | cytosol | 1.2.1.20 | WP_022801893.1 or WP_051307512.1 | -
Glutaryl-CoA synthetase | ATP + Coenzyme A + Glutarate → ADP + Phosphate + Glutaryl-CoA | cytosol | 6.2.1.6 | WP_022802077.1 | -
Glutaryl-CoA dehydrogenase (citosol) | Flavin adenine dinucleotide oxidized + H+ + Glutaryl-CoA → Crotonoyl-CoA + CO2 + Flavin adenine dinucleotide reduced | cytosol | 1.3.99.7 | WP_027462102.1 | -
Lysine racemase | L-Lysine ⇌ D-Lysine | cytosol | 5.1.1.9 | - | -
2 Oxoadipatelipoamde 2 oxidoreductase decarboxylating and acceptor succinylating | H+ + 2 Oxoadipate + Lipoamide → CO2 + S-Glutaryldihydrolipoamide | cytosol | 1.2.4.2 | WP_027464122.1 | -
Glutaryl CoAdihydrolipoamide S succinyltransferase | Coenzyme A + S-Glutaryldihydrolipoamide → Dihydrolipoamide + Glutaryl-CoA | cytosol | 2.3.1.61 | WP_027464124.1 | -

Genes: WP_043778750.1, WP_022802077.1, WP_027464124.1, WP_027462102.1, WP_051307819.1, WP_043777600.1, WP_027464122.1, WP_022801893.1, WP_051307512.1

Subsystem: Lysine metabolism